A KEGG organism pathway
Organism: Acetobacter persici (Prokaryotes > Bacteria > Alphaproteobacteria > Acetobacter)
Projected from a reference pathway through KEGG orthologs, so not all of it need apply to this organism.

Genes
A0U91_13575: DNA mismatch repair protein MutS [K03555]
A0U91_02950: DNA helicase II [K03657; EC 5.6.2.4]
A0U91_15590: hypothetical protein [K03657; EC 5.6.2.4]
A0U91_08550: exodeoxyribonuclease VII large subunit [K03601; EC 3.1.11.6]
A0U91_00565: exodeoxyribonuclease VII small subunit [K03602; EC 3.1.11.6]
A0U91_11855: single-stranded-DNA-specific exonuclease RecJ [K07462; EC 3.1.-.-]
A0U91_09215: single-stranded DNA-binding protein [K03111]
A0U91_16485: single-stranded DNA-binding protein [K03111]
A0U91_12315: DNA polymerase III subunit alpha [K02337; EC 2.7.7.7]
A0U91_15595: hypothetical protein [K02337; EC 2.7.7.7]
A0U91_15600: hypothetical protein [K02337; EC 2.7.7.7]
A0U91_01970: DNA polymerase III subunit beta [K02338; EC 2.7.7.7]
A0U91_08715: DNA polymerase III subunit gamma/tau [K02343; EC 2.7.7.7]
A0U91_07710: DNA polymerase III subunit delta [K02340; EC 2.7.7.7]
A0U91_00470: DNA polymerase III subunit epsilon [K02342; EC 2.7.7.7]
A0U91_03950: DNA polymerase III subunit epsilon [K02342; EC 2.7.7.7]
A0U91_15250: hypothetical protein [K02342; EC 2.7.7.7]
A0U91_15385: hypothetical protein [K02342; EC 2.7.7.7]
A0U91_04495: DNA polymerase III subunit chi [K02339; EC 2.7.7.7]
A0U91_16270: hypothetical protein [K01972; EC 6.5.1.2]

This pathway is Mismatch repair - Acetobacter persici.
KEGG pathway aper03430
Class: Genetic Information Processing > Replication and repair

DNA mismatch repair (MMR) is a highly conserved biological pathway that plays a key role in maintaining genomic stability. MMR corrects DNA mismatches generated during DNA replication, thereby preventing mutations from becoming permanent in dividing cells. MMR also suppresses homologous recombination and was recently shown to play a role in DNA damage signaling. Defects in MMR are associated with genome-wide instability, predisposition to certain types of cancer including HNPCC, resistance to certain chemotherapeutic agents, and abnormalities in meiosis and sterility in mammalian systems. The Escherichia coli MMR pathway has been extensively studied and is well characterized. In E. coli, the mismatch-activated MutS-MutL-ATP complex licenses MutH to incise the nearest unmethylated GATC sequence. UvrD and an exonuclease generate a gap. This gap is filled by pol III and DNA ligase. The GATC sites are then methylated by Dam. Several human MMR proteins have been identified based on their homology to E. coli MMR proteins. These include human homologs of MutS and MutL. Although E. coli MutS and MutL proteins are homodimers, human MutS and MutL homologs are heterodimers. The role of hemimethylated dGATC sites as a signal for strand discrimination is not conserved from E. coli to human. Human MMR is presumed to be nick-directed in vivo, and is thought to discriminate daughter and template strands using a strand-specific nick.
